A KEGG organism pathway
Organism: Pseudorhodoplanes sinuspersici (Prokaryotes > Bacteria > Alphaproteobacteria > Pseudorhodoplanes)
The steps and any description are KEGG's general ones. This genome's genes are matched to them by orthology.

Reactions
Anthranilate => Catechol. Anthranilate + Oxygen + NADH + H+ <=> Catechol + Ammonia + CO2 + NAD+ (R00823, EC 1.14.12.1). Catalysed by anthranilate 1,2-dioxygenase large subunit: CAK95_02105; anthranilate 1,2-dioxygenase small subunit: CAK95_02100, CAK95_25460.
Anthranilate => Catechol. Anthranilate + Oxygen + NADPH + H+ <=> Catechol + Ammonia + CO2 + NADP+ (R00825, EC 1.14.12.1). Catalysed by anthranilate 1,2-dioxygenase large subunit: CAK95_02105; anthranilate 1,2-dioxygenase small subunit: CAK95_02100, CAK95_25460.
2,3-Dihydroxybenzoate => Catechol. 2,3-Dihydroxybenzoate <=> Catechol + CO2 (R00821, EC 4.1.1.46). Catalysed by 2,3-dihydroxybenzoate decarboxylase: CAK95_14285, CAK95_17060.
Anthranilate => Anthraniloyl-CoA. ATP + Anthranilate + CoA <=> AMP + Diphosphate + Anthraniloyl-CoA (R00982, EC 6.2.1.32). Catalysed by 2-aminobenzoate-CoA ligase: CAK95_09910, CAK95_17100.
Anthraniloyl-CoA => 2-Amino-5-oxocyclohex-1-enecarbonyl-CoA. Anthraniloyl-CoA + Oxygen + 2 NADH + 2 H+ <=> 2-Amino-5-oxocyclohex-1-enecarbonyl-CoA + H2O + 2 NAD+ (R03998, EC 1.14.13.40). Catalysed by anthraniloyl-CoA monooxygenase: CAK95_09885.
Anthraniloyl-CoA => 2-Amino-5-oxocyclohex-1-enecarbonyl-CoA. Anthraniloyl-CoA + Oxygen + 2 NADPH + 2 H+ <=> 2-Amino-5-oxocyclohex-1-enecarbonyl-CoA + H2O + 2 NADP+ (R03999, EC 1.14.13.40). Catalysed by anthraniloyl-CoA monooxygenase: CAK95_09885.
Benzoyl phosphate => Benzoate. Benzoyl phosphate + H2O <=> Benzoate + Orthophosphate (R01421, EC 3.6.1.7). Catalysed by acylphosphatase: CAK95_21675.
4-Hydroxy-3-methoxy-benzaldehyde => Vanillate. 4-Hydroxy-3-methoxy-benzaldehyde + NAD+ + H2O <=> Vanillate + NADH + H+ (R05699, EC 1.2.1.67). Catalysed by vanillin dehydrogenase: CAK95_00265.
Vanillate => 3,4-Dihydroxybenzoate. Vanillate + Tetrahydrofolate <=> 3,4-Dihydroxybenzoate + 5-Methyltetrahydrofolate (R10136, EC 2.1.1.341). Catalysed by vanillate/3-O-methylgallate O-demethylase: CAK95_06130, CAK95_28490.
4-Nitrophenol => p-Benzoquinone. p-Benzoquinone + Nitrite + NADP+ + H2O <=> 4-Nitrophenol + Oxygen + NADPH + H+ (R05258, EC 1.14.13.167). Catalysed by 4-nitrocatechol/4-nitrophenol 4-monooxygenase: CAK95_18535.
Links Ferulate and Feruloyl-CoA. Ferulate + CoA + ATP <=> Feruloyl-CoA + Products of ATP breakdown (R05744, EC 6.2.1.34). Catalysed by trans-feruloyl-CoA synthase: CAK95_06175, CAK95_24130, CAK95_26315.
Phenol => 4-Hydroxybenzoate. 4-Hydroxybenzoate <=> Phenol + CO2 (R01238, EC 4.1.1.61). Catalysed by flavin prenyltransferase: CAK95_15040.
Crotonoyl-CoA => (S)-3-Hydroxybutanoyl-CoA. (S)-3-Hydroxybutanoyl-CoA <=> Crotonoyl-CoA + H2O (R03026, EC 4.2.1.17). Catalysed by enoyl-CoA hydratase: CAK95_09045.
Benzonitrile => Benzoate. Benzonitrile + 2 H2O <=> Benzoate + Ammonia (R05591, EC 3.5.5.1). Catalysed by nitrilase: CAK95_03825, CAK95_20925, CAK95_28685.
Benzamide => Benzoate. Benzamide + H2O <=> Benzoate + Ammonia (R05590, EC 3.5.1.4). Catalysed by amidase: CAK95_00665.
2-Pyrone-4,6-dicarboxylate => (1E)-4-Oxobut-1-ene-1,2,4-tricarboxylate. 2-Pyrone-4,6-dicarboxylate + H2O <=> (1E)-4-Oxobut-1-ene-1,2,4-tricarboxylate (R04277, EC 3.1.1.57). Catalysed by 2-pyrone-4,6-dicarboxylate lactonase: CAK95_20335, CAK95_22265.
3-O-Methylgallate => Gallate. 3-O-Methylgallate + Tetrahydrofolate <=> Gallate + 5-Methyltetrahydrofolate (R09271, EC 2.1.1.341). Catalysed by vanillate/3-O-methylgallate O-demethylase: CAK95_06130, CAK95_28490.
Gallate => (1E)-4-Oxobut-1-ene-1,2,4-tricarboxylate. Gallate + Oxygen <=> (1E)-4-Oxobut-1-ene-1,2,4-tricarboxylate (R09565, EC 1.13.11.57). Catalysed by gallate dioxygenase: CAK95_21930.

Other genes on the map
CAK95_07155: naphthoate synthase [K18383; EC 4.1.2.61]

This pathway is Aminobenzoate degradation - Pseudorhodoplanes sinuspersici.
KEGG pathway psin00627
Class: Metabolism > Xenobiotics biodegradation and metabolism
